Organism: Varanus komodoensis. Proteins placed by automatic annotation (unreviewed entries).

Member: 2-methoxy-6-polyprenyl-1,4-benzoquinol methylase (EC 2.1.1.201). Genes: COQ5 (A0A8D2KYC4)
  a 2-methoxy-6-(all-trans-polyprenyl)benzene-1,4-diol + S-adenosyl-L-methionine = a 5-methoxy-2-methyl-3-(all-trans-polyprenyl)benzene-1,4-diol + S-adenosyl-L-homocysteine + H(+) [RHEA:28286]
Member: 3-demethylubiquinol 3-O-methyltransferase (EC 2.1.1.64); polyprenyldihydroxybenzoate methyltransferase (EC 2.1.1.114). Genes: COQ3 (A0A8D2KSR0)
  a 3-demethylubiquinol + S-adenosyl-L-methionine = a ubiquinol + S-adenosyl-L-homocysteine + H(+) [RHEA:44380]
  a 3-demethylubiquinone + S-adenosyl-L-methionine = a ubiquinone + S-adenosyl-L-homocysteine [RHEA:81215]
  a 3,4-dihydroxy-5-(all-trans-polyprenyl)benzoate + S-adenosyl-L-methionine = a 4-hydroxy-3-methoxy-5-(all-trans-polyprenyl)benzoate + S-adenosyl-L-homocysteine + H(+) [RHEA:44452]
Member: 4-hydroxybenzoate polyprenyltransferase (EC 2.5.1.39). Genes: COQ2 (A0A8D2Q033)
  an all-trans-polyprenyl diphosphate + 4-hydroxybenzoate = a 4-hydroxy-3-(all-trans-polyprenyl)benzoate + diphosphate [RHEA:44504]
  all-trans-decaprenyl diphosphate + 4-hydroxybenzoate = 4-hydroxy-3-(all-trans-decaprenyl)benzoate + diphosphate [RHEA:44564]
  all-trans-nonaprenyl diphosphate + 4-hydroxybenzoate = 4-hydroxy-3-(all-trans-nonaprenyl)benzoate + diphosphate [RHEA:17709]
Member: 4-hydroxybenzoate polyprenyltransferase (EC 2.5.1.39). Genes: UBIAD1 (A0A8D2LBF9)
  all-trans-decaprenyl diphosphate + 4-hydroxybenzoate = 4-hydroxy-3-(all-trans-decaprenyl)benzoate + diphosphate [RHEA:44564]
  menadiol + (2E,6E,10E)-geranylgeranyl diphosphate = menaquinol-4 + diphosphate [RHEA:74083]
Member: 3-demethoxyubiquinol 3-hydroxylase (EC 1.14.99.60). Genes: COQ7 (A0A8D2J421)
  a 5-methoxy-2-methyl-3-(all-trans-polyprenyl)benzene-1,4-diol + AH2 + O2 = a 3-demethylubiquinol + A + H2O [RHEA:50908]
Member: 4-hydroxy-3-methoxy-5-polyprenylbenzoate decarboxylase (EC 4.1.1.130). Genes: COQ4 (A0A8D2LU00)
  a 4-hydroxy-3-methoxy-5-(all-trans-polyprenyl)benzoate + H(+) = a 2-methoxy-6-(all-trans-polyprenyl)phenol + CO2 [RHEA:81179]
Member: 2-methoxy-6-polyprenylphenol 4-hydroxylase (EC 1.14.15.46); 4-hydroxy-3-polyprenylbenzoate 5-hydroxylase (EC 1.14.15.45). Genes: COQ6 (A0A8D2L6Y4)
  a 2-methoxy-6-(all-trans-polyprenyl)phenol + 2 reduced [2Fe-2S]-[ferredoxin] + O2 + 2 H(+) = a 2-methoxy-6-(all-trans-polyprenyl)benzene-1,4-diol + 2 oxidized [2Fe-2S]-[ferredoxin] + H2O [RHEA:81183]
  a 4-hydroxy-3-(all-trans-polyprenyl)benzoate + 2 reduced [2Fe-2S]-[ferredoxin] + O2 + 2 H(+) = a 3,4-dihydroxy-5-(all-trans-polyprenyl)benzoate + 2 oxidized [2Fe-2S]-[ferredoxin] + H2O [RHEA:81195]
Other members. Genes: COQ9 (A0A8D2J629), COQ8A (A0A8D2LMN8)

Pathway: ubiquinone biosynthesis (cofactor biosynthesis) in Varanus komodoensis.
